# Monobactam biosynthesis - Oenococcus sp. UCMA 16435
KEGG pathway oen00261
Organism: Oenococcus sp. UCMA 16435 (Prokaryotes > Bacteria > Bacilli > Oenococcus)
The steps and any description are KEGG's general ones. This genome's genes are matched to them by orthology.
Class: Metabolism > Biosynthesis of other secondary metabolites

Monobactams are beta-lactam antibiotics containing a monocyclic beta-lactam nucleus, which is structurally different from penicillin and cephalosporin core structures with another fused ring. This diagram shows biosynthesis of nocardicin A, a naturally occurring monobactam, via the pentapeptide formed by condensation of L-4-hydroxyphenylglycine (L-pHPG), L-arginine and L-serine. Other naturally occurring monobactams are also shown but the biosynthetic pathway is not yet fully characterized. Sulfazecin and other 3-aminomonobactamic acid derivatives are derived from serine or threonine, and tabtoxinine-beta-lactam is a phytotoxin. Aztreonam, a synthetic monobactam originally isolated as SQ 26,180 from Chromobacterium violaceum, is the first clinically used monobactam.

## Reactions
  L-Aspartate => 4-Phospho-L-aspartate. ATP + L-Aspartate <=> ADP + 4-Phospho-L-aspartate (R00480, EC 2.7.2.4). Catalysed by aspartate kinase: DSM07_03655.
  Pyruvate + L-Aspartate 4-semialdehyde => (2S,4S)-4-Hydroxy-2,3,4,5-tetrahydrodipicolinate. L-Aspartate 4-semialdehyde + Pyruvate <=> (2S,4S)-4-Hydroxy-2,3,4,5-tetrahydrodipicolinate + H2O (R10147, EC 4.3.3.7). Catalysed by 4-hydroxy-tetrahydrodipicolinate synthase: dapA (DSM07_02080).
  (2S,4S)-4-Hydroxy-2,3,4,5-tetrahydrodipicolinate => 2,3,4,5-Tetrahydrodipicolinate. 2,3,4,5-Tetrahydrodipicolinate + NAD+ + H2O <=> (2S,4S)-4-Hydroxy-2,3,4,5-tetrahydrodipicolinate + NADH + H+ (R04198, EC 1.17.1.8). Catalysed by 4-hydroxy-tetrahydrodipicolinate reductase: dapB (DSM07_02075).
  (2S,4S)-4-Hydroxy-2,3,4,5-tetrahydrodipicolinate => 2,3,4,5-Tetrahydrodipicolinate. 2,3,4,5-Tetrahydrodipicolinate + NADP+ + H2O <=> (2S,4S)-4-Hydroxy-2,3,4,5-tetrahydrodipicolinate + NADPH + H+ (R04199, EC 1.17.1.8). Catalysed by 4-hydroxy-tetrahydrodipicolinate reductase: dapB.

## Other genes on the map
  DSM07_02070: aspartate-semialdehyde dehydrogenase [K00133; EC 1.2.1.11]
